Organism: Rattus norvegicus (translated from human by orthology)
Evidence: text mining, prediction, high-throughput screens or automatic expansion of pathway diagrams; not curated as such by hand

Text-mined or predicted regulation:
1. Transcription factors without a cited paper, each regulates transcription of [this gene product]: Foxa1, Gata3, Hnf4a, Prdm14, Tfap2c [PAZAR, DoRothEA confidence D]

Target: Akr1c15
Identifier: D3ZF77
Protein name: Aldo-keto reductase family 1 member C15